Organism: Otariodibacter oris. Proteins placed by automatic annotation (unreviewed entries).

Sub-pathway: 7,8-dihydroneopterin triphosphate from GTP
Step 1 of 1: GTP cyclohydrolase I (EC 3.5.4.16). Genes: folE (DES31_0689, A0A420XJC8)
  GTP + H2O = 7,8-dihydroneopterin 3'-triphosphate + formate + H(+) [RHEA:17473]

Pathway: 7,8-dihydroneopterin triphosphate biosynthesis (cofactor biosynthesis) in Otariodibacter oris.
